Organism: Davidia involucrata
Source: MapMan bin assignment (PLAZA 5.0)

Genes assigned to this bin (2):
- Dinv42325
- Dinv29915

MapMan bin: RNA processing > organelle machinery > pre-mRNA splicing > plastidial RNA splicing > splicing factor (CFM3)
Identifier: 16.11.4.1.3
Parent bin: RNA processing > organelle machinery > pre-mRNA splicing > plastidial RNA splicing
